(R)-mevalonate biosynthesis in Phellinidium pouzarii

Class: Metabolic intermediate biosynthesis. Proteins placed by automatic annotation (unreviewed entries).

Sub-pathway: (R)-mevalonate from acetyl-CoA
Step 3 of 3: hydroxymethylglutaryl-CoA reductase (NADPH) (EC 1.1.1.34). Genes: EW145_g1906 (A0A4S4LCQ9)
  (R)-mevalonate + 2 NADP(+) + CoA = (3S)-3-hydroxy-3-methylglutaryl-CoA + 2 NADPH + 2 H(+) [RHEA:15989]
